Geobacillus thermoleovorans CCB_US3_UF5

Carbohydrate-active enzymes of this genome, by CAZy family (locus or protein name [GenBank protein]).
Taxonomy ID: 1111068
Lineage: cellular organisms; Bacteria; Bacillati; Bacillota; Bacilli; Caryophanales; Anoxybacillaceae; Geobacillus; Geobacillus thermoleovorans group; Geobacillus thermoleovorans
Glycoside Hydrolases (GH) in 22 proteins; GlycosylTransferases (GT) in 36 proteins; Carbohydrate Esterases (CE) in 7 proteins; Carbohydrate-Binding Modules (CBM) in 14 proteins

GH1
  GTCCBUS3UF5_21670 [AEV19475.1]
  GTCCBUS3UF5_26350 [AEV19938.1]
  GTCCBUS3UF5_36150 [AEV20916.1]
  GTCCBUS3UF5_10500 [AEV18369.1]
GH4
  GTCCBUS3UF5_36130 [AEV20914.1]
GH13
  GTCCBUS3UF5_6820 [AEV18005.1]
  α-amylase (GTA;GTCCBUS3UF5_7870) [AEV18110.1]
  GTCCBUS3UF5_20240 [AEV19332.1]
GH23
  GTCCBUS3UF5_9820 [AEV18302.1]
GH36
  GTCCBUS3UF5_24350 [AEV19738.1]
GH37
  GTCCBUS3UF5_19390 [AEV19248.1]
GH42
  GTCCBUS3UF5_10420 [AEV18361.1]
GH130
  GTCCBUS3UF5_9090 [AEV18232.1]
  GTCCBUS3UF5_36820 [AEV20982.1]
GH170
  GTCCBUS3UF5_22640 [AEV19570.1]
GT2
  GTCCBUS3UF5_34650 [AEV20766.1]
  GTCCBUS3UF5_17400 [AEV19052.1]
  GTCCBUS3UF5_38550 [AEV21155.1]
  GTCCBUS3UF5_12160 [AEV18530.1]
  GTCCBUS3UF5_23250 [AEV19631.1]
  GTCCBUS3UF5_23750 [AEV19680.1]
  GTCCBUS3UF5_30080 [AEV20311.1]
  GTCCBUS3UF5_37280 [AEV21028.1]
GT4
  GTCCBUS3UF5_35280 [AEV20829.1]
  GTCCBUS3UF5_9980 [AEV18317.1]
  GTCCBUS3UF5_4620 [AEV17786.1]
  GTCCBUS3UF5_37240 [AEV21024.1]
  GTCCBUS3UF5_9950 [AEV18314.1]
  GTCCBUS3UF5_35260 [AEV20827.1]
  GTCCBUS3UF5_24690 [AEV19772.1]
  GTCCBUS3UF5_37210 [AEV21021.1]
  GTCCBUS3UF5_37250 (fragment) [AEV21025.1]
  GTCCBUS3UF5_10010 [AEV18320.1]
  GTCCBUS3UF5_37270 (fragment) [AEV21027.1]
GT5
  GTCCBUS3UF5_32410 [AEV20543.1]
GT8
  GTCCBUS3UF5_5630 [AEV17886.1]
GT28
  GTCCBUS3UF5_2400 [AEV17566.1]
  GTCCBUS3UF5_2360 [AEV17562.1]
GT35
  GTCCBUS3UF5_32400 [AEV20542.1]
GT51
  GTCCBUS3UF5_31550 [AEV20457.1]
  GTCCBUS3UF5_38270 [AEV21127.1]
  GTCCBUS3UF5_24530 [AEV19756.1]
GT108
  GTCCBUS3UF5_9080 [AEV18231.1]
  GTCCBUS3UF5_36830 [AEV20983.1]
  GTCCBUS3UF5_9160 [AEV18239.1]
  GTCCBUS3UF5_36750 [AEV20975.1]
GT119
  GTCCBUS3UF5_13040 [AEV18618.1]
  GTCCBUS3UF5_12580 [AEV18572.1]
  GTCCBUS3UF5_9910 [AEV18310.1]
GT132
  GTCCBUS3UF5_35300 [AEV20831.1]
GTnc
  GTCCBUS3UF5_35290 [AEV20830.1]
CE4
  GTCCBUS3UF5_1620 [AEV17491.1]
  GTCCBUS3UF5_14620 [AEV18775.1]
  GTCCBUS3UF5_2380 [AEV17564.1]
  GTCCBUS3UF5_5390 [AEV17862.1]
CE9
  GTCCBUS3UF5_25640 [AEV19867.1]
CE12
  GTCCBUS3UF5_22750 [AEV19581.1]
CE14
  GTCCBUS3UF5_24700 [AEV19773.1]
CBM34+GH13
  GTCCBUS3UF5_7820 [AEV18105.1]
CBM48+GH13
  GTCCBUS3UF5_32440 [AEV20546.1]
CBM50
  GTCCBUS3UF5_11660 [AEV18482.1]
  GTCCBUS3UF5_8970 [AEV18220.1]
  GTCCBUS3UF5_15440 [AEV18857.1]
  GTCCBUS3UF5_29220 [AEV20225.1]
  GTCCBUS3UF5_3280 [AEV17654.1]
CBM50+CBM50+CBM50
  GTCCBUS3UF5_15050 [AEV18818.1]
CBM50+CBM50+CBM50+GH18
  GTCCBUS3UF5_27300 [AEV20033.1]
CBM50+CBM50+GH18
  GTCCBUS3UF5_180 [AEV17347.1]
  GTCCBUS3UF5_23650 [AEV19671.1]
CBM61+GH53+CBM61
  GTCCBUS3UF5_10430 [AEV18362.1]
CBM68+CBM48+GH13
  GTCCBUS3UF5_31810 (Pul) [AEV20483.1]